Pathway: Porphyrin metabolism - Candidatus Kinetoplastidibacterium galati
KEGG pathway kga00860
Organism: Candidatus Kinetoplastidibacterium galati (Prokaryotes > Bacteria > Betaproteobacteria > Kinetoplastidibacterium)
Genes are placed on KEGG's reference pathway by orthology. The organism may not use every step.
Class: Metabolism > Metabolism of cofactors and vitamins

[Heme biosynthesis, plants and bacteria, glutamate => heme (module M00121, partly present)]
1) L-Glutamate => L-Glutamyl-tRNA(Glu). tRNA(Glu) + L-Glutamate + ATP <=> L-Glutamyl-tRNA(Glu) + Diphosphate + AMP (R05578, EC 6.1.1.17). Catalysed by glutamyl-tRNA synthetase: ST1E_0040.
2) L-Glutamyl-tRNA(Glu) => (S)-4-Amino-5-oxopentanoate. L-Glutamyl-tRNA(Glu) + NADPH + H+ <=> (S)-4-Amino-5-oxopentanoate + tRNA(Glu) + NADP+ (R04109, EC 1.2.1.70). Catalysed by glutamyl-tRNA reductase: ST1E_0313.
3) (S)-4-Amino-5-oxopentanoate => 5-Aminolevulinate. 5-Aminolevulinate <=> (S)-4-Amino-5-oxopentanoate (R02272, EC 5.4.3.8). Catalysed by glutamate-1-semialdehyde 2,1-aminomutase: ST1E_0056.
4) 5-Aminolevulinate => Porphobilinogen. 2 5-Aminolevulinate <=> Porphobilinogen + 2 H2O (R00036, EC 4.2.1.24). Catalysed by porphobilinogen synthase: ST1E_0160.
5) Porphobilinogen => Hydroxymethylbilane. 4 Porphobilinogen + H2O <=> Hydroxymethylbilane + 4 Ammonia (R00084, EC 2.5.1.61). Catalysed by hydroxymethylbilane synthase: ST1E_0493.
6) Hydroxymethylbilane => Uroporphyrinogen III. Hydroxymethylbilane <=> Uroporphyrinogen III + H2O (R03165, EC 4.2.1.75). Catalysed by uroporphyrinogen-III synthase: ST1E_0494.
7) Uroporphyrinogen III => Coproporphyrinogen III. Uroporphyrinogen III <=> Coproporphyrinogen III + 4 CO2 (R03197, EC 4.1.1.37). Catalysed by uroporphyrinogen decarboxylase: ST1E_0299.
8) Coproporphyrinogen III => Protoporphyrinogen IX. Reaction R03220 or R06895. No gene is listed for this step.
9) Protoporphyrinogen IX => Protoporphyrin. Reaction R03222 or R09489 or R12605. No gene is listed for this step.
10) Protoporphyrin => Heme. Protoporphyrin + Fe2+ <=> Heme + 2 H+ (R00310, EC 4.98.1.1). Catalysed by protoporphyrin/coproporphyrin ferrochelatase: ST1E_0911.

[Further reactions]
* Uroporphyrinogen III => Precorrin 2. 2 S-Adenosyl-L-methionine + Uroporphyrinogen III <=> 2 S-Adenosyl-L-homocysteine + Precorrin 2 (R03194, EC 2.1.1.107). Catalysed by uroporphyrin-III C-methyltransferase: ST1E_0495.
* Coproporphyrin III => Fe-coproporphyrin III. Fe-coproporphyrin III + 2 H+ <=> Coproporphyrin III + Fe2+ (R11329, EC 4.99.1.9). Catalysed by protoporphyrin/coproporphyrin ferrochelatase: ST1E_0911.
* Uroporphyrinogen I => Coproporphyrinogen I. Uroporphyrinogen I <=> Coproporphyrinogen I + 4 CO2 (R04972, EC 4.1.1.37). Catalysed by uroporphyrinogen decarboxylase: ST1E_0299.
